Organism: Vibrio mimicus. Proteins placed by automatic annotation (unreviewed entries).

Sub-pathway: isopentenyl diphosphate from 1-deoxy-D-xylulose 5-phosphate
Step 1 of 6: 1-deoxy-D-xylulose-5-phosphate reductoisomerase (EC 1.1.1.267). Genes: dxr (AL544_010345, A0A2J9UY37)
  2-C-methyl-D-erythritol 4-phosphate + NADP(+) = 1-deoxy-D-xylulose 5-phosphate + NADPH + H(+) [RHEA:13717]
Step 2 of 6: 2-C-methyl-D-erythritol 4-phosphate cytidylyltransferase (EC 2.7.7.60). Genes: ispD (AL544_015930, A0A2J9V0X0)
  2-C-methyl-D-erythritol 4-phosphate + CTP + H(+) = 4-CDP-2-C-methyl-D-erythritol + diphosphate [RHEA:13429]
Step 3 of 6: 4-(cytidine 5'-diphospho)-2-C-methyl-D-erythritol kinase (EC 2.7.1.148). Genes: ispE (AL544_009945, A0A2J9UXZ8)
  4-CDP-2-C-methyl-D-erythritol + ATP = 4-CDP-2-C-methyl-D-erythritol 2-phosphate + ADP + H(+) [RHEA:18437]
Step 4 of 6: 2-C-methyl-D-erythritol 2,4-cyclodiphosphate synthase (EC 4.6.1.12). Genes: ispF (AL544_015935, A0A2J9V104)
  4-CDP-2-C-methyl-D-erythritol 2-phosphate = 2-C-methyl-D-erythritol 2,4-cyclic diphosphate + CMP [RHEA:23864]
Step 5 of 6: (E)-4-hydroxy-3-methylbut-2-enyl-diphosphate synthase (flavodoxin) (EC 1.17.7.3). Genes: ispG (AL544_017075, A0A2J9V1K9)
  (2E)-4-hydroxy-3-methylbut-2-enyl diphosphate + oxidized [flavodoxin] + H2O + 2 H(+) = 2-C-methyl-D-erythritol 2,4-cyclic diphosphate + reduced [flavodoxin] [RHEA:43604]
Step 6 of 6: 4-hydroxy-3-methylbut-2-enyl diphosphate reductase (EC 1.17.7.4). Genes: ispH (AL544_016710, A0A2J9V1F0)
  isopentenyl diphosphate + 2 oxidized [2Fe-2S]-[ferredoxin] + H2O = (2E)-4-hydroxy-3-methylbut-2-enyl diphosphate + 2 reduced [2Fe-2S]-[ferredoxin] + 2 H(+) [RHEA:24488]
  dimethylallyl diphosphate + 2 oxidized [2Fe-2S]-[ferredoxin] + H2O = (2E)-4-hydroxy-3-methylbut-2-enyl diphosphate + 2 reduced [2Fe-2S]-[ferredoxin] + 2 H(+) [RHEA:24825]

Pathway: isopentenyl diphosphate biosynthesis via DXP pathway (isoprenoid biosynthesis) in Vibrio mimicus.
